Beta-alanine biosynthesis in Onychostoma macrolepis

Class: Amino-acid biosynthesis. Proteins placed by automatic annotation (unreviewed entries).

Member: dihydropyrimidine dehydrogenase (NADP(+)) (EC 1.3.1.2). Genes: G5714_023305 (A0A7J6BPX2)
  5,6-dihydrouracil + NADP(+) = uracil + NADPH + H(+) [RHEA:18093]
  5,6-dihydrothymine + NADP(+) = thymine + NADPH + H(+) [RHEA:58284]
Member: dihydropyrimidine dehydrogenase (NADP(+)) (EC 1.3.1.2). Genes: G5714_001665 (A0A7J6DCW1)
  5,6-dihydrothymine + NADP(+) = thymine + NADPH + H(+) [RHEA:58284]
  5,6-dihydrouracil + NADP(+) = uracil + NADPH + H(+) [RHEA:18093]
